Organism: Prosthecochloris aestuarii DSM 271. Proteins placed by automatic annotation (unreviewed entries).

Sub-pathway: D-ribulose 5-phosphate from D-glucose 6-phosphate (oxidative stage)
Step 1 of 3: glucose-6-phosphate dehydrogenase (NADP(+)) (EC 1.1.1.49); glucose-6-phosphate dehydrogenase [NAD(P)(+)] (EC 1.1.1.363). Genes: zwf (Paes_1906, B4S4M2)
  D-glucose 6-phosphate + NADP(+) = 6-phospho-D-glucono-1,5-lactone + NADPH + H(+) [RHEA:15841]
Step 2 of 3: 6-phosphogluconolactonase (EC 3.1.1.31). Genes: pgl (Paes_1905, B4S4M1)
  6-phospho-D-glucono-1,5-lactone + H2O = 6-phospho-D-gluconate + H(+) [RHEA:12556]

Pathway: pentose phosphate pathway (carbohydrate degradation) in Prosthecochloris aestuarii DSM 271.
